Glycerol degradation via glycerol kinase pathway in Brucella tritici

Class: Polyol metabolism. Proteins placed by automatic annotation (unreviewed entries).

Sub-pathway: sn-glycerol 3-phosphate from glycerol
Step 1 of 1: glycerol kinase (EC 2.7.1.30). Genes: glpK (F9K91_09015, A0A6L3YJS8)
  glycerol + ATP = sn-glycerol 3-phosphate + ADP + H(+) [RHEA:21644]
